MapMan bin: Phytohormone action > signalling peptides > NCRP (non-cysteine-rich-peptide) category > PIP/PIPL-peptide activity > PIP/PIPL-precursor polypeptide
Species: Cucumis sativus L.
Database: MapMan bin assignment (PLAZA 5.0)
Identifier: 11.10.1.1.1
Parent bin: Phytohormone action > signalling peptides > NCRP (non-cysteine-rich-peptide) category > PIP/PIPL-peptide activity

Genes assigned to this bin (8):
CsaV3_2G026390, CsaV3_2G035500, CsaV3_2G036110, CsaV3_4G002680, CsaV3_4G002840, CsaV3_4G034770, CsaV3_6G043590, CsaV3_6G043600
